Gluconeogenesis in Liquorilactobacillus oeni DSM 19972

Class: Carbohydrate biosynthesis. Proteins placed by automatic annotation (unreviewed entries).

Member: fructose-bisphosphatase (EC 3.1.3.11). Genes: fbp (FD46_GL000791, A0A0R1MC09)
  beta-D-fructose 1,6-bisphosphate + H2O = beta-D-fructose 6-phosphate + phosphate [RHEA:11064]
Member: glucose-6-phosphate isomerase (EC 5.3.1.9). Genes: pgi (FD46_GL000118, A0A0R1M740)
  alpha-D-glucose 6-phosphate = beta-D-fructose 6-phosphate [RHEA:11816]
Member: triose-phosphate isomerase (EC 5.3.1.1). Genes: tpiA (FD46_GL001952, A0A0R1M9J6)
  D-glyceraldehyde 3-phosphate = dihydroxyacetone phosphate [RHEA:18585]
